Fructose and mannose metabolism in unclassified Christensenellaceae-Catabacteriaceae (metagenomic species pangenome msp_0298)
Subsystem of Gut microbiome atlas model msp_0298, a genome-scale metabolic model of unclassified Christensenellaceae-Catabacteriaceae (metagenomic species pangenome msp_0298). It holds 11 reactions.
The model file names no subsystems; reactions are grouped by the subsystem or pathway that their identifiers have in BiGG, VMH, KEGG or MetaCyc, so a group may be only a fragment of its pathway.

reaction | equation | compartment | EC | gene rule | PMID
D-Mannitol:NAD+ 2-oxidoreductase | NAD + D-Mannitol ⇌ NADH + H+ + D-Fructose | cytosol | 1.1.1.11, 1.1.1.67 | - | -
D-Glucitol:NAD+ 2-oxidoreductase | NAD + Sorbitol ⇌ NADH + H+ + D-Fructose | cytosol | 1.1.1.14, 1.1.1.15 | - | -
D-Mannose 6-phosphate 1,6-phosphomutase | D-mannose-6-phosphate ⇌ D-Mannose1-phosphate | cytosol | 5.4.2.8 | - | -
GTP:alpha-D-mannose-1-phosphate guanylyltransferase | GTP + D-Mannose1-phosphate ⇌ PPi + GDP-mannose | cytosol | 2.7.7.13 | - | -
ATP:D-fructose-1-phosphate 6-phosphotransferase | ATP + D-fructose-1-phosphate → ADP + D-fructose-1,6-bisphosphate | cytosol | 2.7.1.56 | - | -
L-Fuculose-1-phosphate lactaldehyde-lyase | L-Fuculose1-phosphate ⇌ Glycerone-phosphate + L-Lactaldehyde | cytosol | 4.1.2.17 | - | -
L-Rhamnulose-1-phosphate lactaldehyde-lyase | L-Rhamnulose 1-phosphate ⇌ Glycerone-phosphate + L-Lactaldehyde | cytosol | 4.1.2.19 | - | -
L-Rhamnose ketol-isomerase | L-Rhamnose ⇌ L-Rhamnulose | cytosol | 5.3.1.14 | - | -
ATP:L-rhamnulose 1-phosphotransferase | ATP + L-Rhamnulose ⇌ ADP + L-Rhamnulose 1-phosphate | cytosol | 2.7.1.5 | - | -
D-Fructose 1-phosphate D-glyceraldehyde-3-phosphate-lyase | D-fructose-1-phosphate → Glycerone-phosphate + D-Glyceraldehyde | cytosol | 4.1.2.13 | - | -
rxn02313 | NADPH + H+ + L-Sorbose 1P → NADP + Sorbitol 6-phosphate | cytosol | 1.1.1.- | - | -